Adenosylcobalamin biosynthesis in Hoyosella altamirensis

Class: Cofactor biosynthesis. Proteins placed by automatic annotation (unreviewed entries).

Sub-pathway: cob(II)yrinate a,c-diamide from precorrin-2 (aerobic route)
Step 9 of 10: hydrogenobyrinic acid a,c-diamide synthase (glutamine-hydrolyzing) (EC 6.3.5.9). Genes: cobB (FHU29_003050, A0A839RRS7)
  hydrogenobyrinate + 2 L-glutamine + 2 ATP + 2 H2O = hydrogenobyrinate a,c-diamide + 2 L-glutamate + 2 ADP + 2 phosphate + 2 H(+) [RHEA:12544]

Sub-pathway: adenosylcobalamin from cob(II)yrinate a,c-diamide
Step 2 of 7: corrinoid adenosyltransferase (EC 2.5.1.17). Genes: FHU29_000609 (A0A839RHT0)
  2 cob(II)yrinate a,c diamide + reduced [electron-transfer flavoprotein] + 2 ATP = 2 adenosylcob(III)yrinate a,c-diamide + 2 triphosphate + oxidized [electron-transfer flavoprotein] + 3 H(+) [RHEA:11528]
  2 cob(II)alamin + reduced [electron-transfer flavoprotein] + 2 ATP = 2 adenosylcob(III)alamin + 2 triphosphate + oxidized [electron-transfer flavoprotein] + 3 H(+) [RHEA:28671]
Step 5 of 7: adenosylcobinamide-phosphate guanylyltransferase (EC 2.7.7.62); adenosylcobinamide kinase (EC 2.7.1.156). Genes: FHU29_003393 (A0A839RS55)
  adenosylcob(III)inamide phosphate + GTP + H(+) = adenosylcob(III)inamide-GDP + diphosphate [RHEA:22712]
  adenosylcob(III)inamide + ATP = adenosylcob(III)inamide phosphate + ADP + H(+) [RHEA:15769]
  adenosylcob(III)inamide + GTP = adenosylcob(III)inamide phosphate + GDP + H(+) [RHEA:15765]
Step 7 of 7: adenosylcobinamide-GDP ribazoletransferase (EC 2.7.8.26). Genes: cobS (FHU29_003395, A0A839RS31)
  alpha-ribazole 5'-phosphate + adenosylcob(III)inamide-GDP = adenosylcob(III)alamin 5'-phosphate + GMP + H(+) [RHEA:23560]
  alpha-ribazole + adenosylcob(III)inamide-GDP = adenosylcob(III)alamin + GMP + H(+) [RHEA:16049]

Not placed at a step:
Other members. Genes: FHU29_001699 (A0A839RKQ6), FHU29_001691 (A0A839RLJ3), FHU29_001698 (A0A839RM79), FHU29_001690 (A0A839RMF3), FHU29_001700 (A0A839RMG4), cobQ (FHU29_003066, A0A839RQC9), cobD (FHU29_003425, A0A839RS57)
